Organism: Phyllostachys edulis
Source: MapMan bin assignment (PLAZA 5.0)

Genes assigned to this bin (19):
PH02Gene02182, PH02Gene09703, PH02Gene13028, PH02Gene14476, PH02Gene14477, PH02Gene14575, PH02Gene15459, PH02Gene17224, PH02Gene20135, PH02Gene23530, PH02Gene24077, PH02Gene24787, PH02Gene30677, PH02Gene34025, PH02Gene34028, PH02Gene41895, PH02Gene42463, PH02Gene44069, PH02Gene46513

MapMan bin: Chromatin organisation > chromatin structure > DNA wrapping > histone (H3)
Identifier: 12.1.1.3
Parent bin: Chromatin organisation > chromatin structure > DNA wrapping
